sjapgem S.japonica carotenoid curated: UDP-N-acetyl-D-glucosamine biosynthesis II
Organism: Saccharina japonica
3 reactions and 5 genes.

- β-D-fructofuranose 6-phosphate + L-glutamine <-> D-glucosamine 6-phosphate + L-glutamate in the cytosol. L-glutamine:D-fructose-6-phosphate aminotransferase, encoded by (SJ03419) or (SJ18633).
- N-acetyl-D-glucosamine 6-phosphate <-> N-acetyl-α-D-glucosamine 1-phosphate in the cytosol. phosphoacetylglucosamine mutase, encoded by SJ12467.
- UTP + H+ + N-acetyl-α-D-glucosamine 1-phosphate -> diphosphate + UDP-N-acetyl-α-D-glucosamine in the cytosol. N-acetylglucosamine-1-phosphate uridyltransferase, encoded by (SJ03148) or (SJ16454).